One subsystem of EMBL GEMs Devosia enhydra ATCC 23634, a genome-scale metabolic model of Devosia enhydra ATCC 23634: 6 reactions and 8 genes.
The model file names no subsystems; reactions are grouped by the subsystem or pathway that their identifiers have in BiGG, VMH, KEGG or MetaCyc, so a group may be only a fragment of its pathway.

- Dihydroxyacetone phosphate => Methylglyoxal + Phosphate in the cytosol. Methylglyoxal synthase (EC 4.2.3.3), encoded by WP_072344079.1 or WP_084603283.1 (can also be spontaneous).
- H+ + Methylglyoxal + NADPH => Acetol + NADP+ in the cytosol. Aldose reductase (methylglyoxal) (EC 1.1.1.-), encoded by WP_072338696.1 or WP_072339496.1.
- H+ + Methylglyoxal + NADH => D-Lactaldehyde + NAD+ in the cytosol. D-Lactaldehyde:NAD+ 1-oxidoreductase (EC 1.1.1.79), no gene assigned.
- H+ + Methylglyoxal + NADPH => L-Lactaldehyde + NADP+ in the cytosol. L-Lactaldehyde:NADP+ 1-oxidoreductase (EC 1.2.1.49), encoded by WP_072344041.1.
- Reduced glutathione + Methylglyoxal => (R)-S-Lactoylglutathione in the cytosol. Lactoylglutathione lyase (EC 4.4.1.5), encoded by WP_072339097.1.
- H2O + (R)-S-Lactoylglutathione => Reduced glutathione + H+ + D-Lactate in the cytosol. Hydroxyacylglutathione hydrolase (EC 3.1.2.6), encoded by WP_072343900.1 or WP_072345666.1.

Subsystem: Methylglyoxal Metabolism